S-adenosyl-L-methionine biosynthesis in Prevotella corporis

Class: Amino-acid biosynthesis. Proteins placed by automatic annotation (unreviewed entries).

Sub-pathway: S-adenosyl-L-methionine from L-methionine
Step 1 of 1: methionine adenosyltransferase (EC 2.5.1.6). Genes: metK (HMPREF3226_00855, A0A133QF60)
  L-methionine + ATP + H2O = S-adenosyl-L-methionine + phosphate + diphosphate [RHEA:21080]
